A KEGG organism pathway
Organism: Bartonella bacilliformis (Prokaryotes > Bacteria > Alphaproteobacteria > Bartonella)
Projected from a reference pathway through KEGG orthologs, so not all of it need apply to this organism.

## Reactions
- 1D-myo-Inositol 3-phosphate => myo-Inositol. 1D-myo-Inositol 3-phosphate + H2O <=> myo-Inositol + Orthophosphate (R01187, EC 3.1.3.25). Catalysed by myo-inositol-1(or 4)-monophosphatase: BARBAKC583_0159.
- Inositol 1-phosphate => myo-Inositol. Inositol 1-phosphate + H2O <=> myo-Inositol + Orthophosphate (R01185, EC 3.1.3.25). Catalysed by myo-inositol-1(or 4)-monophosphatase: BARBAKC583_0159.
- Glycerone phosphate => D-Glyceraldehyde 3-phosphate. D-Glyceraldehyde 3-phosphate <=> Glycerone phosphate (R01015, EC 5.3.1.1). Catalysed by triosephosphate isomerase (TIM): tpiA (BARBAKC583_0528).
- myo-Inositol 4-phosphate => myo-Inositol. myo-Inositol 4-phosphate + H2O <=> myo-Inositol + Orthophosphate (R01186, EC 3.1.3.25). Catalysed by myo-inositol-1(or 4)-monophosphatase: BARBAKC583_0159.

The pathway described above: Inositol phosphate metabolism - Bartonella bacilliformis
KEGG pathway bbk00562
Class: Metabolism > Carbohydrate metabolism
